A KEGG organism pathway
Organism: Brevibacillus brevis (Prokaryotes > Bacteria > Bacilli > Brevibacillus)
Genes are placed on KEGG's reference pathway by orthology. The organism may not use every step.

[Interactions and regulation (reference wiring, genes placed by orthology)]
- BBR47_14000 [acrA] group (BBR47_14000 [acrA], BBR47_25250 [acrA], BBR47_28870 [acrA], BBR47_32120 [acrA], BBR47_49530 [acrA], BBR47_55220 [acrA]) binds BBR47_07800 [acrB] group (BBR47_07800 [acrB], BBR47_25260 [acrB], BBR47_32130 [acrB], BBR47_49520 [acrB], BBR47_55210 [acrB]).

[Genes]
- cwlD (BBR47_02560): germination-specific N-acetylmuramoyl-L-alanine amidase [K01448; EC 3.5.1.28]
- cwlU (BBR47_04720): conserved hypothetical protein [K01448; EC 3.5.1.28]
- BBR47_10100: hypothetical protein [K01448; EC 3.5.1.28]
- BBR47_14030: putative N-acetylmuramoyl-L-alanine amidase [K01448; EC 3.5.1.28]
- BBR47_18860: putative N-acetylmuramoyl-L-alanine amidase [K01448; EC 3.5.1.28]
- BBR47_39320: putative N-acetylmuramoyl-L-alanine amidase [K01448; EC 3.5.1.28]
- BBR47_55860: hypothetical protein [K01448; EC 3.5.1.28]
- ykuD (BBR47_19710): spore protein YkuD [K19236]
- BBR47_49260: conserved hypothetical protein [K19236]
- BBR47_48260: hypothetical protein [K04771; EC 3.4.21.107]
- BBR47_14000: conserved hypothetical protein [K03585]
- BBR47_25250: putative efflux system [K03585]
- BBR47_28870: putative efflux system [K03585]
- BBR47_32120: putative efflux system [K03585]
- BBR47_49530: hypothetical protein [K03585]
- BBR47_55220: conserved hypothetical protein [K03585]
- BBR47_07800: putative efflux system [K18138]
- BBR47_25260: putative efflux system [K18138]
- BBR47_32130: putative efflux system [K18138]
- BBR47_49520: hypothetical protein [K18138]
- BBR47_55210: putative efflux system [K18138]

Name of this pathway: Cationic antimicrobial peptide (CAMP) resistance - Brevibacillus brevis
KEGG pathway bbe01503
Class: Human Diseases > Drug resistance: antimicrobial
